DUMP biosynthesis in Olsenella porci

Class: Pyrimidine metabolism. Proteins placed by automatic annotation (unreviewed entries).

Sub-pathway: dUMP from dCTP (dUTP route)
Step 2 of 2: dUTP diphosphatase (EC 3.6.1.23). Genes: dut (FYJ68_02990, A0A6N7XLG6)
  dUTP + H2O = dUMP + diphosphate + H(+) [RHEA:10248]
